Organism: Avicennia marina
Source: MapMan bin assignment (PLAZA 5.0)

Polymerase (2):
MSTRG.12966, MSTRG.14430

Primase and helicase (1):
MSTRG.16304

Gyrase complex (2):
MSTRG.19800, MSTRG.20478

Type-Ia topoisomerase (1):
MSTRG.27504

Single-stranded (ssDNA) maintenance (8):
MSTRG.26723, MSTRG.5725, MSTRG.25116, MSTRG.17664, MSTRG.20400, MSTRG.12406, MSTRG.10300, MSTRG.28027

RNA primer removal (2):
MSTRG.22027, MSTRG.1511

Recombination (6):
MSTRG.17638, MSTRG.25504, MSTRG.6038, MSTRG.25506, MSTRG.677, MSTRG.19534

Genome stability maintenance (7):
MSTRG.10553, MSTRG.16119, MSTRG.19504, MSTRG.22624, MSTRG.6403, MSTRG.7621, MSTRG.9851

MapMan bin: Cell cycle organisation > organellar DNA replication
Identifier: 13.5
Parent bin: Cell cycle organisation
Child terms with annotated genes: Cell cycle organisation > organellar DNA replication > DNA polymerase (POP) (2); Cell cycle organisation > organellar DNA replication > DNA primase and helicase (TWINKLE) (1); Cell cycle organisation > organellar DNA replication > DNA gyrase complex (2); Cell cycle organisation > organellar DNA replication > type-Ia DNA topoisomerase (1); Cell cycle organisation > organellar DNA replication > single-stranded DNA (ssDNA) maintenance (8); Cell cycle organisation > organellar DNA replication > RNA primer removal (2); Cell cycle organisation > organellar DNA replication > DNA recombination (6); Cell cycle organisation > organellar DNA replication > genome stability maintenance (7)
